KBase model GCF_000767275.2, a genome-scale metabolic model of Fervidobacterium islandicum: subsystems with one or two reactions
The model file names no subsystems; reactions are grouped by the subsystem or pathway that their identifiers have in BiGG, VMH, KEGG or MetaCyc, so a group may be only a fragment of its pathway.

Alternate Carbon Metabolism
1. Lactose galactohydrolase (rxn00816_c0), EC 3.2.1.108, 3.2.1.23
   H2O + LACT ⇌ D-Glucose + Galactose  (cytosol)
   Genes: NA23_RS03960 and NA23_RS08980 and NA23_RS08315 and NA23_RS03950

Vitamin B6 metabolism
1. D-erythrose 4-phosphate:NAD+ oxidoreductase (rxn01331_c0), EC 1.2.1.72
   H2O + NAD + D-Erythrose4-phosphate → NADH + 2 H+ + 4-Phosphoerythronate  (cytosol)
   Genes: NA23_RS01650
2. Pyridoxal 5-phosphate synthase (rxn05144_c0)
   L-Glutamine + Glyceraldehyde3-phosphate + D-Ribulose5-phosphate → 3 H2O + Phosphate + Pyridoxal phosphate + L-Glutamate + H+  (cytosol)
   Genes: NA23_RS10245 or NA23_RS10250

Cysteine Metabolism
1. O3-acetyl-L-serine:thiosulfate 2-amino-2-carboxyethyltransferase (reducing, L-cysteine-forming) (rxn05733_c0), EC 2.5.1.47, 2.5.1.49
   H2S2O3 + O-Acetyl-L-serine + trdrd → Acetate + H+ + Sulfite + L-Cysteine + trdox  (cytosol)
   Genes: NA23_RS02890

Taurine and hypotaurine metabolism
1. ATP:acetate phosphotransferase (rxn00225_c0), EC 2.7.2.1, 2.7.2.15
   ATP + Acetate ⇌ ADP + Acetylphosphate  (cytosol)
   Genes: NA23_RS02770

Transport, Vacuolar
1. H2Ot5 (rxn05319_c0)
   H2O [cytosol] → H2O [extracellular space]

Purine and Pyrimidine Biosynthesis
1. dihydroorotic acid (menaquinone-8) (rxn08336_c0), EC 1.3.3.1
   S-Dihydroorotate + Menaquinone 8 → Orotate + Menaquinol 8  (cytosol)
   Genes: NA23_RS04115

poly(ribitol phosphate) wall teichoic acid biosynthesis I (B. subtilis)
1. UDP-N-acetyl-D-mannosamine:N-acetyl-beta-D-glucosaminyldiphosphoundecaprenol beta-1,4-N-acetylmannosaminyltransferase (rxn03852_c0), EC 2.4.1.187
   UDP-N-acetyl-D-mannosamine + Undecaprenyl diphospho N-acetyl-glucosamine ⇌ UDP + N-Acetyl-beta-D-mannosaminyl-1,4-N-acetyl-D- glucosaminyldiphosphoundecaprenol  (cytosol)
   Genes: NA23_RS10390

superpathway of phospholipid biosynthesis I (bacteria)
1. acyl-CoA:sn-glycerol-3-phosphate 1-O-acyltransferase (rxn10204_c0), EC 2.3.1.15
   Glycerol-3-phosphate + strcoa → CoA + 1-octadecanoyl-sn-glycerol 3-phosphate  (cytosol)
   Genes: NA23_RS05305

Carbon fixation in photosynthetic organisms
1. Sedoheptulose 1,7-bisphosphate D-glyceraldehyde-3-phosphate-lyase (rxn01334_c0), EC 4.1.2.-, 4.1.2.13
   Sedoheptulose 1,7-bisphosphate ⇌ Glycerone-phosphate + D-Erythrose4-phosphate  (cytosol)
   Genes: NA23_RS02765
2. D-Fructose 6-phosphate:D-glyceraldehyde-3-phosphate glycolaldehyde transferase (rxn00785_c0), EC 2.2.1.1
   D-fructose-6-phosphate + Glyceraldehyde3-phosphate ⇌ D-Xylulose5-phosphate + D-Erythrose4-phosphate  (cytosol)
   Genes: NA23_RS09810 or NA23_RS06155 or NA23_RS06160

Peptidoglycan Metabolism
1. Undecaprenyl-diphospho-N-acetylmuramoyl-(N-acetylglucosamine)- (rxn03406_c0), EC 6.3.1.2
   ATP + NH3 + Undecaprenyl-diphospho-N-acetylmuramoyl-(N-acetylglucosamine)-L-alanyl-D-glutamyl-L-lysyl-D-alanyl-D-alanine → ADP + Phosphate + H+ + Undecaprenyl-diphospho-N-acetylmuramoyl-(N-acetylglucosamine)-L-alanyl-D-glutaminyl-L-lysyl-D-alanyl-D-alanine  (cytosol)
   Genes: NA23_RS03820 and NA23_RS09365

Pentose and glucuronate interconversions
1. D-xylose aldose-ketose-isomerase (rxn01044_c0), EC 5.3.1.5
   Xylose ⇌ D-Lyxulose  (cytosol)
   Genes: NA23_RS03500

Citrate cycle (TCA cycle)
1. Succinate:CoA ligase (ADP-forming) (rxn00285_c0), EC 6.2.1.5
   ATP + CoA + Succinate ⇌ ADP + Phosphate + Succinyl-CoA  (cytosol)
   Genes: NA23_RS01810 and NA23_RS01815
2. (S)-malate hydro-lyase (fumarate-forming) (rxn00799_c0), EC 4.2.1.2
   L-Malate ⇌ H2O + Fumarate  (cytosol)
   Genes: NA23_RS03410 and NA23_RS03415

Lipoic acid metabolism
1. ATP:lipoate adenylyltransferase (rxn07584_c0), EC 2.7.7.63
   ATP + Lipoate ⇌ PPi + Lipoyl-AMP  (cytosol)
   Genes: NA23_RS08610

superpathway of chorismate metabolism
1. GTP 7,8-8,9-dihydrolase (rxn00299_c0), EC 3.5.4.16
   H2O + GTP → Formate + H+ + 7,8-Dihydroneopterin 3'-triphosphate  (cytosol)
   Genes: NA23_RS04390
2. 1,4-dihydroxy-2-naphthoate octaprenyltransferase (rxn08333_c0), EC 2.5.1.74
   1-4-Dihydroxy-2-naphthoate + Farnesylfarnesylgeraniol → CO2 + PPi + 2-Demethylmenaquinol 8  (cytosol)

Oxidoreduction of electron transfer metabolites
1. NADH dehydrogenase (ubiquinone-8 & 3.5 protons) (rxn10122_c0), EC 1.6.5.3
   NADH [cytosol] + 4.5 H+ [cytosol] + Ubiquinone-8 [cytosol] ⇌ NAD [cytosol] + 3.5 H+ [extracellular space] + Ubiquinol-8 [cytosol]
   Genes: NA23_RS03140 or (NA23_RS10180 and NA23_RS10155 and NA23_RS10160 and NA23_RS05525 and NA23_RS10170 and NA23_RS10175 and NA23_RS10165)

rubber biosynthesis
1. Farnesyl diphosphate:Isopentenyl diphosphate farnesyl cistransferase (rxn03843_c0), EC 2.5.1.-
   Isopentenyldiphosphate + Farnesyldiphosphate → PPi + H+ + trans,trans,cis-Geranylgeranyl diphosphate  (cytosol)
   Genes: NA23_RS00335

Glutathione metabolism
1. L-cysteinylglycine dipeptidase (rxn00650_c0), EC 3.4.11.1, 3.4.11.2, 3.4.11.23
   H2O + Cys-Gly ⇌ Glycine + L-Cysteine  (cytosol)
   Genes: NA23_RS07020 or NA23_RS03580 or NA23_RS08100
2. glutathione gamma-glutamylaminopeptidase (rxn00350_c0), EC 2.3.2.2, 3.4.19.13
   L-Glutamate + Cys-Gly → H2O + GSH  (cytosol)

heterolactic fermentation
1. rxn11040 (rxn11040_c0), EC 1.1.1.343, 1.1.1.44
   NAD + 6-Phospho-D-gluconate ⇌ NADH + CO2 + D-Ribulose5-phosphate  (cytosol)
   Genes: NA23_RS00805

ATP biosynthesis
1. F(1)-ATPase (rxn10042_c0), EC 3.6.3.14, 7.1.2.2
   ADP [cytosol] + Phosphate [cytosol] + 4 H+ [extracellular space] ⇌ H2O [cytosol] + ATP [cytosol] + 3 H+ [cytosol]
   Genes: NA23_RS03540 and NA23_RS03530 and NA23_RS03550 and NA23_RS03545 and NA23_RS03535

D-Alanine metabolism
1. alanine racemase (rxn00283_c0), EC 5.1.1.1
   L-Alanine ⇌ D-Alanine  (cytosol)
   Genes: NA23_RS06345
2. D-AlanineD-Alanine ligase (ADP-forming) (rxn00851_c0), EC 6.3.2.4
   ATP + 2 D-Alanine → ADP + Phosphate + H+ + Ala-Ala  (cytosol)

Synthesis and degradation of ketone bodies
1. succinyl-CoA:acetoacetate CoA-transferase (rxn00290_c0), EC 2.8.3.5
   Succinyl-CoA + Acetoacetate ⇌ Succinate + Acetoacetyl-CoA  (cytosol)
   Genes: NA23_RS02995 and NA23_RS03000
2. (S)-3-hydroxy-3-methylglutaryl-CoA acetoacetate-lyase (acetyl-CoA-forming) (rxn00991_c0), EC 4.1.3.4
   Acetyl-CoA + Acetoacetate → HMG-CoA  (cytosol)

enterobacterial common antigen biosynthesis
1. UDP-N-acetyl-D-glucosamine:undecaprenyl-phosphate N-acetyl-D-glucosamine phosphotransferase (rxn08040_c0), EC 2.7.8.33
   UDP-N-acetylglucosamine + Undecaprenylphosphate ⇌ UMP + Undecaprenyl diphospho N-acetyl-glucosamine  (cytosol)
   Genes: NA23_RS01520

long-chain fatty acid activation
1. acyl-coenzyme A ligase (rxn09449_c0), EC 6.2.1.3
   ATP + CoA + ocdca → PPi + AMP + H+ + strcoa  (cytosol)
   Genes: NA23_RS00530
2. acyl-coenzyme A ligase (rxn05736_c0), EC 6.2.1.3
   ATP + CoA + Myristic acid → PPi + AMP + H+ + Myristoyl-CoA  (cytosol)
   Genes: NA23_RS00530

Central Metabolism
1. 2-oxoglutarate synthase (rev) (rxn05939_c0), EC 1.2.7.3
   CO2 + H+ + Succinyl-CoA + Reducedferredoxin ⇌ CoA + 2-Oxoglutarate + Oxidizedferredoxin  (cytosol)
   Genes: (NA23_RS01795 and NA23_RS02050 and NA23_RS08085) or (NA23_RS02060 and NA23_RS05620) or (NA23_RS02055 and NA23_RS01790 and NA23_RS05625) or (NA23_RS08090 and NA23_RS02045)

Nucleotide Metabolism
1. adenylate kinase (Inorganic triphosphate) (rxn10052_c0)
   AMP + Triphosphate ⇌ ADP + PPi  (cytosol)
   Genes: NA23_RS07025

arsenic detoxification (mammals)
1. arsenite transporter via uniport (rxn05507_c0)
   Arsenite [cytosol] ⇌ Arsenite [extracellular space]
   Genes: NA23_RS03700 and NA23_RS02950 and NA23_RS03695

Aminobenzoate degradation
1. 4-Nitrophenyl phosphate phosphohydrolase (rxn02166_c0), EC 3.1.3.1, 3.1.3.2, 3.1.3.41
   H2O + 4-Nitrophenyl phosphate → Phosphate + PNP  (cytosol)
   Genes: NA23_RS10045

superpathway of histidine, purine, and pyrimidine biosynthesis
1. (S)-dihydroorotate:quinone oxidoreductase (rxn08335_c0), EC 1.3.3.1, 1.3.5.2
   S-Dihydroorotate + Ubiquinone-8 → Orotate + Ubiquinol-8  (cytosol)
   Genes: NA23_RS04115

sedoheptulose bisphosphate bypass
1. ATP:Sedoheptulose 7-phosphate 1-phosphotransferase (rxn01343_c0), EC 2.7.1.11
   ATP + Sedoheptulose7-phosphate ⇌ ADP + H+ + Sedoheptulose 1,7-bisphosphate  (cytosol)
   Genes: NA23_RS09915 and NA23_RS08680 and NA23_RS07315

Fatty acid activation
1. fatty-acid--CoA ligase (octadecenoate) (rxn09448_c0)
   ATP + CoA + octadecenoate ⇌ PPi + AMP + Octadecenoyl-CoA  (cytosol)
   Genes: NA23_RS00530

Phenylalanine metabolism
1. L-Phenylalanine:2-oxoglutarate aminotransferase (rxn00493_c0), EC 2.6.1.1, 2.6.1.5, 2.6.1.57
   2-Oxoglutarate + L-Phenylalanine ⇌ L-Glutamate + Phenylpyruvate  (cytosol)
   Genes: NA23_RS02020
2. Phenylpyruvate:oxygen oxidoreductase (hydroxylating,decarboxylating) (rxn00999_c0), EC 1.13.11.27
   CO2 + 2-Hydroxyphenylacetate → O2 + Phenylpyruvate  (cytosol)

UTP and CTP dephosphorylation II
1. ATP diphosphohydrolase (phosphate-forming) (rxn13414_c0), EC 3.6.1.5
   2 Phosphate + 3 H+ + UMP → 2 H2O + UTP  (cytosol)

Sulfur metabolism
1. L-homocysteine hydrogen-sulfide-lyase (deaminating; 2-oxobutanoate-forming) (rxn00949_c0), EC 4.4.1.2
   NH3 + H+ + 2-Oxobutyrate + H2S → H2O + Homocysteine  (cytosol)

NAD de novo biosynthesis II (from tryptophan)
1. Kynureninase (rxn13182_c0), EC 3.7.1.3
   L-Alanine + H+ + 3-Hydroxyanthranilate → H2O + 3-Hydroxykynurenine  (cytosol)
2. Kynurenine 3-monooxygenase (rxn13171_c0), EC 1.14.13.9
   H2O + NADP + 3-Hydroxykynurenine → NADPH + O2 + H+ + L-Kynurenine  (cytosol)

Styrene degradation
1. rxn03750 (rxn03750_c0), EC 1.14.13.-
   H2O + NAD + Homogentisate → NADH + O2 + H+ + 2-Hydroxyphenylacetate  (cytosol)

trehalose biosynthesis I
1. UDPglucose:D-glucose-6-phosphate 1-alpha-D-glucosyltransferase (rxn00605_c0), EC 2.4.1.15
   UDP + Trehalose 6-phosphate → UDP-glucose + D-glucose-6-phosphate  (cytosol)

Fatty acid synthesis
1. b-ketoacyl synthetase (n-C18:1) (rxn10030_c0)
   7 H2O + 15 NADP + 9 CoA + 8 CO2 + octadecenoate → 15 NADPH + Acetyl-CoA + 22 H+ + 8 Malonyl-CoA  (cytosol)

Lipid A-core biosynthesis (E. coli K-12)
1. heptosyltransferase I (LPS core synthesis) (rxn08710_c0), EC 2.4.-.-
   3 H+ + kdo2-lipid a + ADP-L-glycero-D-manno-heptose → ADP + heptosyl-kdo2-lipidA  (cytosol)
2. heptosyltransferase II (LPS core synthesis) (rxn08711_c0), EC 2.-.-.-
   ADP-L-glycero-D-manno-heptose + heptosyl-kdo2-lipidA → ADP + heptosyl-heptosyl-kdo2-lipidA  (cytosol)

mixed acid fermentation
1. Formate-hydrogen lyase (rxn08518_c0)
   Formate + H+ → CO2 + H2  (cytosol)

Toluene degradation
1. 4-Hydroxybenzaldehyde:NADP+ oxidoreductase (rxn00958_c0), EC 1.2.1.7
   H2O + NADP + p-Hydroxybenzaldehyde → NADPH + 2 H+ + 4-Hydroxybenzoate  (cytosol)

Threonine and Lysine Metabolism
1. diaminopimelate dehydrogenase (rxn10484_c0)
   NADPH + NH3 + 2 H+ + tetrahydrodipicolinate → NADP + meso-2,6-Diaminopimelate  (cytosol)

Membrane Metabolism
1. salicylate synthase (rxn04455_c0)
   Pyruvate + SALC → Chorismate  (cytosol)

L-lysine biosynthesis I
1. L-Aspartate-4-semialdehyde hydro-lyase (adding pyruvate and cyclizing) (rxn01644_c0), EC 4.2.1.52
   Pyruvate + L-Aspartate4-semialdehyde → 2 H2O + H+ + Dihydrodipicolinate  (cytosol)

Transport, extracellular
1. calcium transport in/out via proton antiporter (rxn05514_c0), EC 2.A.19.-.-
   Ca2+ [extracellular space] + H+ [cytosol] → Ca2+ [cytosol] + H+ [extracellular space]

Valine, leucine, and isoleucine metabolism
1. acyl-CoA dehydrogenase (isovaleryl-CoA) (rxn13659_c0), EC 1.3.99.10
   NADH + H+ + Dimethylacryloyl-CoA → NAD + Isovaleryl-CoA  (cytosol)

Naphthalene degradation
1. salicylate,NADPH:oxygen oxidoreductase (5-hydroxylating) (rxn07524_c0), EC 1.14.13.-
   H2O + NADP + Gentisate → NADPH + O2 + H+ + SALC  (cytosol)

superpathway of (Kdo)2-lipid A biosynthesis
1. D-arabinose-5-phosphate aldose-ketose-isomerase (rxn01117_c0), EC 5.3.1.13
   D-Ribulose5-phosphate → D-Arabinose5-phosphate  (cytosol)

Teichoic acid biosynthesis
1. trans-hexaprenyltranstransferase (rxn03891_c0), EC 2.5.1.-, 2.5.1.30
   Isopentenyldiphosphate + all-trans-Hexaprenyl diphosphate → PPi + H+ + all-trans-Heptaprenyl diphosphate  (cytosol)

L-leucine degradation I
1. 4-methyl-2-oxopentanoate:NAD+ oxidoreductase (CoA-mehtylpropanoylating) (rxn01207_c0), EC 1.2.1.25
   NADH + CO2 + Isovaleryl-CoA → NAD + CoA + 4MOP  (cytosol)

L-isoleucine degradation I
1. (S)-3-methyl-2-oxopentanoate:NAD+ 2-oxidoreductase (CoA-methylbutanoylating) (rxn02269_c0), EC 1.2.1.-, 1.2.1.25
   NADH + CO2 + 2-Methylbutyryl-CoA → NAD + CoA + 3MOP  (cytosol)

Biosynthesis of siderophore group nonribosomal peptides
1. isochorismate pyruvate-lyase (salicylate-forming) (rxn04454_c0), EC 4.2.99.21
   Pyruvate + SALC → Isochorismate  (cytosol)